Organism: Anaerotignum lactatifermentans DSM 14214. Proteins placed by automatic annotation (unreviewed entries).

Sub-pathway: sn-glycerol 3-phosphate from glycerol
Step 1 of 1: glycerol kinase (EC 2.7.1.30). Genes: glpK (SAMN02745138_00569, A0A1M6MCU7)
  glycerol + ATP = sn-glycerol 3-phosphate + ADP + H(+) [RHEA:21644]

Pathway: glycerol degradation via glycerol kinase pathway (polyol metabolism) in Anaerotignum lactatifermentans DSM 14214.
